ZNF836: predicted functional interactions
Reactome functional interaction network. Organism: Homo sapiens.

- ZNF836 has a predicted functional interaction (classifier score) with GLIS1 (0.89), SALL3 (0.91), YY2 (0.91), ZBTB48 (0.89), ZFAT (0.89), ZFP37 (0.91), ZFP62 (0.89), ZNF254 (0.91), ZNF347 (0.88), ZNF382 (0.91), ZNF429 (0.91), ZNF473 (0.89), ZNF562 (0.96), ZNF667 (0.89), ZNF681 (0.91), ZNF710 (0.89), ZNF787 (0.91), ZNF93 (0.91), ZSCAN21 (0.89).